D-ribose degradation in Hydrogenibacillus schlegelii

Class: Carbohydrate metabolism. Proteins placed by automatic annotation (unreviewed entries).

Sub-pathway: D-ribose 5-phosphate from beta-D-ribopyranose
Step 1 of 2: D-ribose pyranase (EC 5.4.99.62). Genes: rbsD (SA87_01795, A0A132N8F7)
  beta-D-ribopyranose = beta-D-ribofuranose [RHEA:25432]
Step 2 of 2: ribokinase (EC 2.7.1.15). Genes: rbsK (SA87_01790, A0A179IP70)
  D-ribose + ATP = D-ribose 5-phosphate + ADP + H(+) [RHEA:13697]
